# Methane metabolism - Arcobacter acticola
KEGG pathway paco00680
Organism: Arcobacter acticola (Prokaryotes > Bacteria > Campylobacterota > Arcobacter)
The steps and any description are KEGG's general ones. This genome's genes are matched to them by orthology.
Class: Metabolism > Energy metabolism

## Serine biosynthesis, glycerate-3P => serine (module M00020, partly present)
Step 1: 3-Phospho-D-glycerate => 3-Phosphonooxypyruvate. 3-Phospho-D-glycerate + NAD+ <=> 3-Phosphonooxypyruvate + NADH + H+ (R01513, EC 1.1.1.95). Catalysed by D-3-phosphoglycerate dehydrogenase / 2-oxoglutarate reductase: serA (AACT_2671).
Step 2: 3-Phosphonooxypyruvate => O-Phospho-L-serine. Reaction R04173. No gene is listed for this step.
Step 3: O-Phospho-L-serine => L-Serine. O-Phospho-L-serine + H2O <=> L-Serine + Orthophosphate (R00582, EC 3.1.3.3). Catalysed by phosphoserine phosphatase: serB (AACT_0399).

## Formaldehyde assimilation, xylulose monophosphate pathway (module M00344, partly present)
Step 1: Formaldehyde => Glycerone. Reaction R01440. No gene is listed for this step.
Step 2: Glycerone => Glycerone phosphate. Reaction R01011. No gene is listed for this step.
Step 3: Glycerone phosphate <=> D-Fructose 1,6-bisphosphate. D-Fructose 1,6-bisphosphate <=> Glycerone phosphate + D-Glyceraldehyde 3-phosphate (R01068, EC 4.1.2.13). Catalysed by fructose-bisphosphate aldolase, class II: fbaA (AACT_0579).
Step 4: D-Fructose 1,6-bisphosphate => D-Fructose 6-phosphate. D-Fructose 1,6-bisphosphate + H2O <=> D-Fructose 6-phosphate + Orthophosphate (R00762, EC 3.1.3.11). Catalysed by fructose-1,6-bisphosphatase I: fbp (AACT_1531).

## Further reactions
  Glycine => L-Serine. 5,10-Methylenetetrahydrofolate + Glycine + H2O <=> Tetrahydrofolate + L-Serine (R00945, EC 2.1.2.1). Catalysed by glycine hydroxymethyltransferase: glyA (AACT_0928).
  D-Glycerate => 2-Phospho-D-glycerate. D-Glycerate + ATP <=> 2-Phospho-D-glycerate + ADP (R08572, EC 2.7.1.165). Catalysed by glycerate 2-kinase: gckA (AACT_2326).
  2-Phospho-D-glycerate <=> Phosphoenolpyruvate. 2-Phospho-D-glycerate <=> Phosphoenolpyruvate + H2O (R00658, EC 4.2.1.11). Catalysed by enolase 1/2/3: eno (AACT_2839).
  Oxaloacetate => (S)-Malate. (S)-Malate + NAD+ <=> Oxaloacetate + NADH + H+ (R00342, EC 1.1.1.37). Catalysed by malate dehydrogenase: mdh (AACT_1905).
  Acetate <=> Acetyl phosphate. ATP + Acetate <=> ADP + Acetyl phosphate (R00315, EC 2.7.2.1). Catalysed by acetate kinase: ackA1 (AACT_0744), ackA2 (AACT_0746).
  Acetyl phosphate <=> Acetyl-CoA. Acetyl-CoA + Orthophosphate <=> CoA + Acetyl phosphate (R00230, EC 2.3.1.8). Catalysed by phosphate acetyltransferase: pta (AACT_0745).
  Acetate <=> Acetyl-CoA. ATP + Acetate + CoA <=> AMP + Diphosphate + Acetyl-CoA (R00235, EC 6.2.1.1). Catalysed by acetyl-CoA synthetase: AACT_2434.
  (2R)-3-Sulfolactate => 3-Sulfopyruvate. (2R)-3-Sulfolactate + NAD+ <=> 3-Sulfopyruvate + NADH + H+ (R07136, EC 1.1.1.37). Catalysed by malate dehydrogenase: mdh.
  L-Serine => 5,10-Methylenetetrahydromethanopterin. L-Serine + 5,6,7,8-Tetrahydromethanopterin <=> 5,10-Methylenetetrahydromethanopterin + Glycine + H2O (R09099, EC 2.1.2.1). Catalysed by glycine hydroxymethyltransferase: glyA.
  2-Phospho-D-glycerate <=> 3-Phospho-D-glycerate (R01518, EC 5.4.2.12). Catalysed by 2,3-bisphosphoglycerate-independent phosphoglycerate mutase: pgm (AACT_2546).
  Formate => CO2. Formate + NAD+ <=> H+ + CO2 + NADH (R00519, EC 1.17.1.9). Catalysed by formate dehydrogenase major subunit: fdhA (AACT_1991); formate dehydrogenase iron-sulfur subunit: fdhGII (AACT_1990); formate dehydrogenase subunit gamma: fdhC (AACT_1447).
